# Nitrogen metabolism - Rhodovulum sulfidophilum
KEGG pathway rsu00910
Organism: Rhodovulum sulfidophilum (Prokaryotes > Bacteria > Alphaproteobacteria > Rhodovulum)
Genes are placed on KEGG's reference pathway by orthology. The organism may not use every step.
Class: Metabolism > Energy metabolism

The biological process of the nitrogen cycle is a complex interplay among different microorganisms catalyzing different reactions, where nitrogen is found in various oxidation states ranging from +5 in nitrate to -3 in ammonia. The core nitrogen cycle involves four reduction pathways and two oxidation pathways. Nitrogen fixation is the process of reducing atmospheric molecular nitrogen to ammonia, a biologically useful reduced form incorporated into amino acids and other vital compounds. The ability of fixing atmospheric nitrogen by the nitrogenase enzyme complex is present in restricted prokaryotes (diazotrophs). The other reduction pathways are assimilatory nitrate reduction and dissimilatory nitrate reduction both for conversion to ammonia, and denitrification. Denitrification is a respiration in which nitrate or nitrite is reduced as a terminal electron acceptor under low oxygen or anoxic conditions, producing gaseous nitrogen compounds (N2, NO and N2O) to the atmosphere. The two oxidation pathways are nitrification and anaerobic ammonium oxidation (anammox). Nitrification is the oxidation of ammonia (NH3) with oxygen into nitrite followed by the oxidation of nitrite into nitrate. The first step is performed by ammonia-oxidizing microorganisms (e.g., Nitrosomonas and Nitrosococcus) and the second step by nitrite-oxidizing microorganisms (e.g., Nitrobacter). Anammox is a biochemical process of oxidizing ammonium (NH4+) into dinitrogen gas (N2) using nitrite as an electron acceptor. It occurs in the anammoxosome, a membrane bound compartment inside the cytoplasm, of anammox bacteria (e.g., Planctomycetes).

Reactions:
  Nitrogen => Ammonia. 16 ATP + Nitrogen + 8 Reduced ferredoxin + 8 H+ + 16 H2O <=> 16 Orthophosphate + 16 ADP + 8 Oxidized ferredoxin + 2 Ammonia + Hydrogen (R05185, EC 1.18.6.1). Catalysed by nitrogenase molybdenum-iron protein alpha chain: NHU_01465; nitrogenase iron protein NifH: nifH (NHU_01466); nitrogenase molybdenum-iron protein beta chain: NHU_01464.
  Ammonia => L-Glutamine. ATP + L-Glutamate + Ammonia <=> ADP + Orthophosphate + L-Glutamine (R00253, EC 6.3.1.2). Catalysed by glutamine synthetase: glnA5 (NHU_00353), NHU_00355, NHU_02662, glnA (NHU_02936).
  L-Glutamate <=> Ammonia. L-Glutamate + NADP+ + H2O <=> 2-Oxoglutarate + Ammonia + NADPH + H+ (R00248, EC 1.4.1.13, 1.4.1.4). Catalysed by glutamate dehydrogenase (NADP+): NHU_00854; glutamate synthase (NADPH) large chain: NHU_03977; glutamate synthase (NADPH) small chain: gltD (NHU_03979).
  L-Glutamine => L-Glutamate. 2 L-Glutamate + NADP+ <=> L-Glutamine + 2-Oxoglutarate + NADPH + H+ (R00114, EC 1.4.1.13). Catalysed by glutamate synthase (NADPH) large chain: NHU_03977; glutamate synthase (NADPH) small chain: gltD.
  CO2 => HCO3-. HCO3- + H+ <=> CO2 + H2O (R10092, EC 4.2.1.1). Catalysed by carbonic anhydrase: NHU_03934.
  HCO3- + Cyanate => Carbamate. Cyanate + H+ + HCO3- <=> CO2 + Carbamate (R03546, EC 4.2.1.104). Catalysed by cyanate lyase: cynS (NHU_00924).
  2-Nitropropane => Nitrite. Ethylnitronate + Oxygen + Reduced FMN <=> Acetaldehyde + Nitrite + FMN + H2O (R00025, EC 1.13.12.16). Catalysed by nitronate monooxygenase: NHU_03325.

Modules complete in this genome:
  Nitrogen fixation, nitrogen => ammonia (M00175)
